# Carbapenem biosynthesis - Vibrio europaeus
KEGG pathway veu00332
Organism: Vibrio europaeus (Prokaryotes > Bacteria > other Gammaproteobacteria > Vibrio)
The steps and any description are KEGG's general ones. This genome's genes are matched to them by orthology.
Class: Metabolism > Biosynthesis of other secondary metabolites

[Reactions]
L-Glutamate => L-Glutamyl 5-phosphate. ATP + L-Glutamate <=> ADP + L-Glutamyl 5-phosphate (R00239, EC 2.7.2.11). Catalysed by glutamate 5-kinase: proB (IXK98_20750).
L-Glutamyl 5-phosphate => L-Glutamate 5-semialdehyde. L-Glutamate 5-semialdehyde + Orthophosphate + NADP+ <=> L-Glutamyl 5-phosphate + NADPH + H+ (R03313, EC 1.2.1.41). Catalysed by glutamate-5-semialdehyde dehydrogenase: IXK98_20745.
